Peptidoglycan recycling in Yersinia pseudotuberculosis IP 32953

Class: Cell wall biogenesis. Proteins placed by automatic annotation (unreviewed entries).

Member: UDP-N-acetylmuramate L-alanyl-gamma-D-glutamyl-meso-2,6-diaminoheptanedioate ligase (EC 6.3.2.45). Genes: mpl (YPTB0457, Q66F83)
  UDP-N-acetyl-alpha-D-muramate + L-alanyl-gamma-D-glutamyl-meso-2,6-diaminopimelate + ATP = UDP-N-acetyl-alpha-D-muramoyl-L-alanyl-gamma-D-glutamyl-meso-2,6-diaminopimelate + ADP + phosphate + H(+) [RHEA:29563]
